EMBL GEMs Leptospirillum ferrooxidans C2 3, a genome-scale metabolic model of Leptospirillum ferrooxidans C2 3: subsystems with one or two reactions
The model file names no subsystems; reactions are grouped by the subsystem or pathway that their identifiers have in BiGG, VMH, KEGG or MetaCyc, so a group may be only a fragment of its pathway.

Aminosugars metabolism
1. Phosphoacetylglucosamine mutase (ACGAMPM), EC 5.4.2.3
   N-Acetyl-D-glucosamine 6-phosphate <=> N-Acetyl-D-glucosamine 1-phosphate  (cytosol)

Pyruvate Met
1. Acylphosphatase (2) (ACYP_2), EC 3.6.1.7
   Acetyl phosphate + H2O => Acetate + H+ + Phosphate  (cytosol)
   Genes: WP_050989486.1

Nucleotide Metabolism
1. Adenylate kinase (Inorganic triphosphate) (ADK2), EC 2.7.4.3
   AMP + Inorganic triphosphate <=> ADP + Diphosphate  (cytosol)
   Genes: WP_014449098.1
2. CTP synthase  NH3 (CTPS1), EC 6.3.4.2
   ATP + Ammonium + UTP => ADP + CTP + 2 H+ + Phosphate  (cytosol)
   Genes: WP_014448957.1

Nucleotides
1. Adenylate kinase (d form) (ADKd)
   DAMP + DATP <=> 2 DADP  (cytosol)
   Genes: WP_014449098.1
2. Sulfate adenylyltransferase (SADT), EC 2.7.7.4
   ATP + H+ + Sulfate => Adenosine 5'-phosphosulfate + Diphosphate  (cytosol)
   Genes: WP_014449987.1

Thiamine metabolism
1. 4 amino 5 hydroxymethyl 2 methylpyrimidine synthetase (AHMMPS)
   5-amino-1-(5-phospho-D-ribosyl)imidazole + 2 H+ => 4-Amino-5-hydroxymethyl-2-methylpyrimidine + Glycolaldehyde + Phosphate  (cytosol)
   Genes: WP_014449803.1

Purine metabolism (De novo)
1. Phosphoribosylaminoimidazole carboxylase  ATP dependent (AIRC1)
   5-amino-1-(5-phospho-D-ribosyl)imidazole + ATP + CO2 + H2O => 5-amino-1-(5-phospho-D-ribosyl)imidazole-4-carboxylate + ADP + 2 H+ + Phosphate  (cytosol)
   Genes: WP_014449290.1 and WP_014449291.1

IMP Biosynthesis
1. Phosphoribosylaminoimidazole carboxylase (AIRCr), EC 4.1.1.21
   5-amino-1-(5-phospho-D-ribosyl)imidazole + CO2 <=> 5-amino-1-(5-phospho-D-ribosyl)imidazole-4-carboxylate + H+  (cytosol)
   Genes: WP_014449290.1 and WP_014449291.1

Redox Metabolism
1. Aldehyde dehydrogenase  formaldehyde  NAD (ALDD1), EC 1.2.1.46
   Formaldehyde + H2O + NAD+ => Formate + 2 H+ + NADH  (cytosol)
   Genes: WP_014449986.1 or WP_014450204.1

Ubiquinone Biosynthesis
1. S-adenosylmethione:2-demthylmenaquinone methyltransferase (menaquinone 8) (AMMQT8)
   2-Demethylmenaquinone 8 + S-Adenosyl-L-methionine + H+ => S-Adenosyl-L-homocysteine + Menaquinol 8  (cytosol)
   Genes: WP_014449974.1

Membrane bioenergetics
1. Menaquinol oxidase  71 protons (CYTB_B2)
   2 H+ [cytosol] + 0.5 O2 [cytosol] + Menaquinol 7 [cytosol] => H2O [cytosol] + 2 H+ [extracellular space] + Menaquinone 7 [cytosol]
2. NADH dehydrogenase  Menaquinone 7  no proton (NADH4)
   H+ + NADH + Menaquinone 7 => NAD+ + Menaquinol 7  (cytosol)
   Genes: WP_014450074.1

UTP/CTP de novo Synthesis
1. DHORD3, EC 1.3.3.1
   (S)-Dihydroorotate + Menaquinone 6 <=> Orotate + Menaquinol 6  (cytosol)
   Genes: WP_014448868.1

Fructose and mannose metabolism
1. D Fructose 1 phosphate D glyceraldehyde 3 phosphate lyase (FBA2), EC 4.1.2.13
   D-Fructose 1-phosphate <=> Dihydroxyacetone phosphate + D-Glyceraldehyde  (cytosol)
   Genes: WP_014450335.1
2. Mannose 1 phosphate guanylyltransferase (MAN1PT), EC 2.7.7.13
   GTP + H+ + D-Mannose 1-phosphate => GDP-D-mannose + Diphosphate  (cytosol)
   Genes: WP_014450506.1

Galactose metabolism
1. Galactose 1 phosphate uridylyltransferase (GALT), EC 2.7.7.64
   Alpha-D-Galactose 1-phosphate + H+ + UTP <=> Diphosphate + UDPgalactose  (cytosol)
   Genes: WP_014450362.1

Glycine, serine and threonine metabolism
1. Glycine-cleavage complex (GCCa), EC 1.4.4.2
   Glycine + H+ + Lipoylprotein => CO2 + S Aminomethyldihydrolipoylprotein  (cytosol)

One carbon pool by folate
1. Glycine cleavage complex (GCCb), EC 2.1.2.10
   5,6,7,8-Tetrahydrofolate + S Aminomethyldihydrolipoylprotein => 5,10-Methylenetetrahydrofolate + Ammonium + Dihydrolipolprotein  (cytosol)
   Genes: WP_014448469.1

Central Metabolism
1. Gamma-hydroxybutyrate dehydrogenase (NADPH) (GHBDHy), EC 1.1.1.-, 1.1.1.
   H+ + NADPH + Succinic semialdehyde <=> Gamma-hydroxybutyrate + NADP+  (cytosol)
   Genes: WP_014449259.1

Glyoxylate and dicarboxylate metabolism
1. Glyoxylate oxidase (GLXO1)
   Glyoxylate + H2O + NAD+ => 2 H+ + NADH + Oxalate  (cytosol)
   Genes: WP_014450204.1
2. Serine-glyoxilate aminotransferase (SPT_syn), EC 2.6.1.45
   Glyoxylate + L-Serine <=> Glycine + Hydroxypyruvate  (cytosol)
   Genes: WP_014449374.1

Glycerolipid metabolism
1. D-Glyceraldehyde dehydrogenase (GLYALDDr), EC 1.2.1.3
   D-Glyceraldehyde + H2O + NAD+ => (R)-Glycerate + 2 H+ + NADH  (cytosol)
   Genes: WP_014450204.1

Glyoxylate Metabolism
1. Glycolate dehydrogenase (NAD) (GLYCLTDx), EC 1.1.1.79
   Glyoxylate + H+ + NADH => Glycolate + NAD+  (cytosol)
   Genes: WP_014449259.1

Calvin cycle/Pentose phosphate pathway
1. Glyoxalase I; Ni-dependent (GLYOX_1), EC 4.4.1.5
   (R)-S-Lactoylglutathione <=> Reduced glutathione + Methylglyoxal  (cytosol)
   Genes: WP_014448326.1

Butanoate metabolism
1. HCO3 equilibration reaction (HCO3E), EC 4.2.1.1
   CO2 + H2O <=> H+ + Bicarbonate  (cytosol)
   Genes: WP_014450003.1 (can also be spontaneous)

Tyrosine metabolism
1. 2-hydroxyhepta-2,4-diene-1,7-dioate isomerase (HHDDI)
   2-Hydroxyhepta-2-4-dienedioate <=> 2-Oxohept-3-ene-1,7-dioate  (cytosol)
   Genes: WP_014450264.1

Citrate cycle (TCA cycle)
1. Isocitrate dehydrogenase (NAD) (ICDHx), EC 1.1.1.41
   Isocitrate + NAD+ <=> 2-Oxoglutarate + CO2 + NADH  (cytosol)
   Genes: WP_014448976.1

1 2 Propanediol Catabolism
1. Methylmalonate-semialdehyde dehydrogenase (propanol) (MMSAD2), EC 1.2.1.87
   CoA + NAD+ + Propanal <=> H+ + NADH + Propanoyl-CoA  (cytosol)

Other
1. Ammomnium proton dissociation (NH3c)
   H+ + Ammonia <=> Ammonium  (cytosol)
   Genes: none (spontaneous)

Biomass and maintenance functions
1. Nucleoside-triphosphatase (ATP) (NTP1), EC 3.6.4.9
   ATP + H2O => ADP + H+ + Phosphate  (cytosol)
   Genes: WP_014448849.1 or WP_041774221.1
2. ATP maintenance requirement (ATPM), EC 3.6.1.15, 3.6.1.3, 3.6.1.5
   ATP + H2O => ADP + H+ + Phosphate  (cytosol)
   Genes: none (spontaneous)

Nitrite metabolism
1. NTRARz
   Nitrate + Reduced thioredoxin => H2O + Nitrite + Oxidized thioredoxin  (cytosol)
   Genes: WP_014449026.1

Gluconeogenesis
1. Pyruvate dehydrogenase (lipoamide) (PDHa), EC 1.2.4.1
   H+ + Pyruvate + Lipoamide => CO2 + S-Acetyldihydrolipoamide  (cytosol)
2. Pyruvate dehydrogenase (dihydrolipoamide) reversible (PDHbr), EC 2.3.1.12
   CoA + S-Acetyldihydrolipoamide <=> Acetyl-CoA + Dihydrolipoamide  (cytosol)

TCA cycle
1. Pyruvate dehydrogenase (dihydrolipoamide dehydrogenase) reversible (PDHcr), EC 1.8.1.4
   NAD+ + Dihydrolipoamide => H+ + NADH + Lipoamide  (cytosol)
   Genes: WP_014448425.1 or WP_014448933.1

Anaplerotic Reactions
1. Inorganic diphosphatase (PPA), EC 3.6.1.1
   H2O + Diphosphate => H+ + 2 Phosphate  (cytosol)
   Genes: WP_014448432.1 or WP_014448919.1 or WP_014449312.1 or WP_014449717.1 or WP_014450285.1
2. Inorganic triphosphatase (PPA2), EC 3.6.1.25
   H2O + Inorganic triphosphate => H+ + Phosphate + Diphosphate  (cytosol)
   Genes: WP_014449312.1 or WP_014449717.1 or WP_014450285.1

Respiration
1. Polyphosphate kinase (PPK2r)
   ATP + Diphosphate => ADP + Inorganic triphosphate  (cytosol)
   Genes: WP_014449975.1
2. Polyphosphate kinase (PPKr)
   ATP + Phosphate => ADP + Diphosphate  (cytosol)
   Genes: WP_014449975.1

CoA Biosynthesis
1. 4'-Phosphopantothenate:L-cysteine ligase (PPNCL3), EC 6.3.2.5
   D-4'-Phosphopantothenate + ATP + L-Cysteine => N-((R)-4-Phosphopantothenoyl)-L-cysteine + AMP + H+ + Diphosphate  (cytosol)
   Genes: WP_014449155.1

Nucleotides and nucleic acids
1. Phosphoribosylformylglycinamidine synthase (PRFGS_1), EC 6.3.5.3
   ATP + N2-Formyl-N1-(5-phospho-D-ribosyl)glycinamide + L-Glutamine + H2O => ADP + 2-(Formamido)-N1-(5-phospho-D-ribosyl)acetamidine + L-Glutamate + 2 H+ + Phosphate  (cytosol)
   Genes: WP_014449117.1 and WP_014449118.1 and WP_014449325.1
2. Phosphoribosylaminoimidazole synthetase (PRAIS_1), EC 6.3.3.1
   ATP + 2-(Formamido)-N1-(5-phospho-D-ribosyl)acetamidine => ADP + 5-amino-1-(5-phospho-D-ribosyl)imidazole + H+ + Phosphate  (cytosol)
   Genes: WP_014450090.1

Alanine, aspartate and glutamate metabolism
1. Serine-pyruvate aminotransferase (SPTc), EC 2.6.1.51
   Pyruvate + L-Serine <=> L-Alanine + Hydroxypyruvate  (cytosol)
   Genes: WP_014449374.1

Oxidoreduction of electron transfer metabolites
1. Succinyl-coA reductase (NADPH) (SSCOARy), EC 1.2.1.76
   H+ + NADPH + Succinyl-CoA <=> CoA + NADP+ + Succinic semialdehyde  (cytosol)
   Genes: WP_014450204.1

FUM transport
1. Succinate:fumarate antiporter (SUCFUMt)
   Succinate [cytosol] + Fumarate [extracellular space] <=> Fumarate [cytosol] + Succinate [extracellular space]

Lipopolysaccharide biosynthesis
1. DTDP-4-dehydrorhamnose reductase (TDPDRRr), EC 1.1.1.133
   DTDP-L-rhamnose + NADP+ <=> DTDP-4-dehydro-6-deoxy-L-mannose + H+ + NADPH  (cytosol)
   Genes: WP_014449108.1

Cofactor and Prosthetic Group Metabolism
1. Hydrogen peroxide reductase (thioredoxin) (THIORDXi), EC 1.11.1.16
   Hydrogen peroxide + Reduced thioredoxin => 2 H2O + Oxidized thioredoxin  (cytosol)
   Genes: WP_014449687.1 and WP_041773940.1

Glycine, serine, alanine, and threonine metabolism
1. L-allo-Threonine Aldolase (THRA2i), EC 4.1.2.5
   L-Allo-threonine => Acetaldehyde + Glycine  (cytosol)
   Genes: WP_014450291.1
2. Threonine aldolase (THRAi), EC 4.1.2.5
   L-Threonine => Acetaldehyde + Glycine  (cytosol)
   Genes: WP_014450291.1

Pyrimidine metabolism
1. Thymidylate synthase (FAD dependent) (TMDS3), EC 2.1.1.148
   DUMP + H+ + 5,10-Methylenetetrahydrofolate + NADPH => DTMP + NADP+ + 5,6,7,8-Tetrahydrofolate  (cytosol)
   Genes: WP_014450208.1

Aromatic Compounds Degradation, Toluene Pathway
1. Toluene monooxygenase  pWW0 (XMO), EC 1.14.13, 1.14.13.
   H+ + NADH + O2 + Toluene => H2O + NAD+ + Benzyl alcohol  (cytosol)